Guanine degradation in Centropus bengalensis

Class: Purine metabolism. Proteins placed by automatic annotation (unreviewed entries).

Other members. Genes: Gda (CENBEN_R08429, A0A852M872)
